Nitrogen metabolism - Vitis riparia (riverbank grape)
KEGG pathway vri00910
Organism: Vitis riparia (riverbank grape) (Eukaryotes > Plants > Eudicots > Grape family)
The steps and any description are KEGG's general ones. This genome's genes are matched to them by orthology.
Class: Metabolism > Energy metabolism

[Assimilatory nitrate reduction, nitrate => ammonia (module M00531, complete in this genome)]
(1) Nitrate => Nitrite. Nitrite + NAD+ + H2O <=> Nitrate + NADH + H+ (R00794, EC 1.7.1.1, 1.7.1.2). Catalysed by nitrate reductase (NAD(P)H): 117906287, 117906574. Alternatively: Nitrite + NADP+ + H2O <=> Nitrate + NADPH + H+ (R00796, EC 1.7.1.2, 1.7.1.3). Catalysed by nitrate reductase (NAD(P)H): 117906287, 117906574.
(2) Nitrite => Ammonia. Ammonia + 2 H2O + 6 Oxidized ferredoxin <=> Nitrite + 6 Reduced ferredoxin + 6 H+ (R00790, EC 1.7.7.1). Catalysed by ferredoxin-nitrite reductase: 117911472.

[Further reactions]
Ammonia => L-Glutamine. ATP + L-Glutamate + Ammonia <=> ADP + Orthophosphate + L-Glutamine (R00253, EC 6.3.1.2). Catalysed by glutamine synthetase: 117904822, 117914773, 117917670, 117918892, 117930839.
L-Glutamine => L-Glutamate. 2 L-Glutamate + 2 Oxidized ferredoxin <=> L-Glutamine + 2-Oxoglutarate + 2 Reduced ferredoxin + 2 H+ (R00021, EC 1.4.7.1). Catalysed by glutamate synthase (ferredoxin): 117920766.
L-Glutamate <=> Ammonia. L-Glutamate + NAD+ + H2O <=> 2-Oxoglutarate + Ammonia + NADH + H+ (R00243, EC 1.4.1.3). Catalysed by glutamate dehydrogenase (NAD(P)+): 117920501, 117934295, 117934301, 117934302.
L-Glutamate <=> Ammonia. L-Glutamate + NADP+ + H2O <=> 2-Oxoglutarate + Ammonia + NADPH + H+ (R00248, EC 1.4.1.3, 1.4.1.4). Catalysed by glutamate dehydrogenase (NAD(P)+): 117920501, 117934295, 117934301, 117934302; glutamate dehydrogenase (NADP+): 117921533.
L-Glutamine => L-Glutamate. 2 L-Glutamate + NAD+ <=> L-Glutamine + 2-Oxoglutarate + NADH + H+ (R00093, EC 1.4.1.14). Catalysed by glutamate synthase (NADH): 117933639.
CO2 => HCO3-. HCO3- + H+ <=> CO2 + H2O (R10092, EC 4.2.1.1). Catalysed by carbonic anhydrase: 117904255, 117904290, 117906836, 117911901, 117917313; carbonic anhydrase: 117916629, 117919671, 117920703, 117920784, 117921068.
HCO3- + Cyanate => Carbamate. Cyanate + H+ + HCO3- <=> CO2 + Carbamate (R03546, EC 4.2.1.104). Catalysed by cyanate lyase: 117915105.
Formamide => Ammonia + Formate. Formamide + H2O <=> Formate + Ammonia (R00524, EC 3.5.1.49). Catalysed by formamidase: 117918551, 117918552, 117919138.

[Other genes on the map]
117915562: high affinity nitrate transporter 2.4-like [K02575]
117915563: high affinity nitrate transporter 2.4-like [K02575]
117918973: high affinity nitrate transporter 2.5 [K02575]
117921036: high affinity nitrate transporter 2.4-like [K02575]
117931073: high affinity nitrate transporter 2.5 [K02575]

[Modules complete in this genome]
Assimilatory nitrate reduction, nitrate => ammonia (M00531)
